# Pantoea sp. RSPAM1

Carbohydrate-active enzymes of this genome, by CAZy family (locus or protein name [GenBank protein]).
Taxonomy ID: 2675223
Lineage: cellular organisms; Bacteria; Pseudomonadati; Pseudomonadota; Gammaproteobacteria; Enterobacterales; Erwiniaceae; Pantoea; unclassified Pantoea
Glycoside Hydrolases (GH) in 59 proteins; GlycosylTransferases (GT) in 53 proteins; Polysaccharide Lyases (PL) in 1 proteins; Carbohydrate Esterases (CE) in 3 proteins; Carbohydrate-Binding Modules (CBM) in 8 proteins

GH1 (6): GKC68_14425 [XAG05139.1]; GKC68_17185 [XAG05627.1]; GKC68_22280 (AscB) [XAG06724.1]; GKC68_13785 [XAG05019.1]; GKC68_00635 [XAG02637.1]; GKC68_04860 [XAG03418.1]
GH2 (2): GKC68_12700 (UidA) [XAG04848.1]; GKC68_20710 [XAG06268.1]
GH3 (3): GKC68_15385 (BglX) [XAG05307.1]; GKC68_10955 [XAG04527.1]; GKC68_14120 (NagZ) [XAG05081.1]
GH4 (2): GKC68_04620 (MelA) [XAG06528.1]; GKC68_09630 [XAG04285.1]
GH8 (1): GKC68_21795 [XAG06460.1]
GH10 (1): GKC68_20495 [XAG06226.1]
GH13 (3): GKC68_11905 (TreY) [XAG04700.1]; GKC68_02290 [XAG02939.1]; GKC68_09145 (AmyA) [XAG04196.1]
GH15 (2): GKC68_15420 [XAG05314.1]; GKC68_23090 [XAG06867.1]
GH19 (2): GKC68_13020 [XAG06596.1]; GKC68_10595 [XAG04459.1]
GH20 (1): GKC68_19425 [XAG06033.1]
GH23 (4): GKC68_13890 (EmtA) [XAG05039.1]; GKC68_06110 (MltF) [XAG03643.1]; GKC68_04600 (MltC) [XAG03370.1]; GKC68_18565 (SltY) [XAG05885.1]
GH23+CBM50+CBM50 (1): GKC68_17650 (MltD) [XAG05716.1]
GH24 (3): GKC68_03710 [XAG03204.1]; GKC68_17345 [XAG05657.1]; GKC68_16465 [XAG05495.1]
GH28 (2): GKC68_16240 [XAG05458.1]; GKC68_20745 [XAG06275.1]
GH31 (2): GKC68_03290 [XAG03127.1]; GKC68_04265 [XAG03309.1]
GH32 (1): GKC68_20690 [XAG06264.1]
GH37 (2): GKC68_04515 (TreF) [XAG03353.1]; GKC68_13850 (TreA) [XAG05031.1]
GH38 (1): GKC68_08850 (MngB) [XAG04143.1]
GH43 (1): GKC68_18105 [XAG05799.1]
GH51 (1): GKC68_07625 [XAG03919.1]
GH73 (1): GKC68_14245 (FlgJ) [XAG05105.1]
GH77 (2): GKC68_02265 (MalQ) [XAG02934.1]; GKC68_11150 (MalQ) [XAG04564.1]
GH102 (1): GKC68_05055 (MltA) [XAG03452.1]
GH103 (1): GKC68_05355 (MltB) [XAG03509.1]
GH105 (1): GKC68_18890 [XAG05943.1]
GH140 (1): GKC68_16335 [XAG05475.1]
GH186 (3): GKC68_03395 [XAG03147.1]; GKC68_07505 (MdoD) [XAG03896.1]; GKC68_14410 (MdoG) [XAG06610.1]
GHnc (4): GKC68_20210 [XAG06174.1]; GKC68_00355 [XAG02577.1]; GKC68_20240 [XAG06179.1]; GKC68_14170 (YceG) [XAG05090.1]
GT1 (2): GKC68_18035 [XAG05786.1]; GKC68_22585 [XAG06784.1]
GT2 (13): GKC68_23165 (ArnC) [XAG06882.1]; GKC68_20470 [XAG06221.1]; GKC68_20460 [XAG06219.1]; GKC68_01190 [XAG02738.1]; GKC68_21815 (BcsA) [XAG06464.1]; GKC68_08110 (fragment) [XAG04010.1]; GKC68_14405 (MdoH) [XAG05136.1]; GKC68_08145 [XAG04017.1]; GKC68_08040 [XAG03997.1]; GKC68_08035 [XAG03996.1]; GKC68_01230 [XAG02745.1]; GKC68_14745 [XAG05190.1]; GKC68_01210 [XAG02742.1]
GT2+GT2 (1): GKC68_09185 [XAG04204.1]
GT4 (6): GKC68_08045 [XAG03998.1]; GKC68_01220 [XAG06506.1]; GKC68_01200 [XAG02740.1]; GKC68_08060 (WcaL) [XAG04001.1]; GKC68_01240 [XAG02747.1]; GKC68_08120 [XAG04012.1]
GT5 (1): GKC68_02230 (GlgA) [XAG02927.1]
GT8 (1): GKC68_08360 [XAG04057.1]
GT9 (5): GKC68_01215 [XAG02743.1]; GKC68_14000 [XAG05060.1]; GKC68_01205 (RfaQ) [XAG02741.1]; GKC68_01250 (RfaF) [XAG02749.1]; GKC68_01245 (RfaC) [XAG02748.1]
GT19 (1): GKC68_17775 (LpxB) [XAG05736.1]
GT20 (2): GKC68_12615 [XAG04833.1]; GKC68_09355 (OtsA) [XAG04233.1]
GT26 (1): GKC68_21680 (RffM) [XAG06439.1]
GT28 (1): GKC68_18205 (MurG) [XAG05819.1]
GT30 (1): GKC68_01195 [XAG02739.1]
GT35 (3): GKC68_02260 (MalP) [XAG02933.1]; GKC68_11145 (MalP) [XAG04563.1]; GKC68_02235 [XAG02928.1]
GT51 (4): GKC68_06215 (PbpC) [XAG03664.1]; GKC68_19705 (MtgA) [XAG06083.1]; GKC68_02350 (MrcA) [XAG02951.1]; GKC68_17930 (MrcB) [XAG05766.1]
GT56 (1): GKC68_21690 [XAG06441.1]
GT81 (1): GKC68_08990 [XAG04168.1]
GT83 (1): GKC68_23150 (ArnT) [XAG06879.1]
GT112 (1): GKC68_12795 [XAG06594.1]
GT119 (2): GKC68_16050 (MrdB) [XAG06631.1]; GKC68_18210 (FtsW) [XAG05820.1]
GT120 (1): GKC68_21685 (WzyE) [XAG06440.1]
GT121 (1): GKC68_01235 [XAG02746.1]
GT122 (2): GKC68_08030 [XAG03995.1]; GKC68_08115 [XAG04011.1]
GTnc (1): GKC68_10925 [XAG04522.1]
PL38 (1): GKC68_17865 [XAG05754.1]
CE4 (1): GKC68_17605 (PuuE) [XAG05708.1]
CE9 (1): GKC68_15905 (NagA) [XAG05403.1]
CE11 (1): GKC68_18175 (LpxC) [XAG05813.1]
CBM48+GH13 (4): GKC68_11910 (GlgX) [XAG04701.1]; GKC68_11900 (TreZ) [XAG04699.1]; GKC68_02220 (GlgX) [XAG02925.1]; GKC68_02215 (GlgB) [XAG02924.1]
CBM50 (2): GKC68_09540 (MepM) [XAG04269.1]; GKC68_05330 (NlpD) [XAG03505.1]
CBM50+CBM50 (1): GKC68_03060 (AmiB) [XAG03082.1]